Dimethylallyl diphosphate biosynthesis in Flagellimonas aquimarina

Class: Isoprenoid biosynthesis. Proteins placed by automatic annotation (unreviewed entries).

Other members. Genes: DKG77_16100 (A0A316KU79)
